Alanine, aspartate and glutamate metabolism - Gloeothece citriformis
KEGG pathway cyc00250
Organism: Gloeothece citriformis (Prokaryotes > Bacteria > Cyanobacteriota > Gloeothece)
Genes are placed on KEGG's reference pathway by orthology. The organism may not use every step.
Class: Metabolism > Amino acid metabolism

## GABA (gamma-Aminobutyrate) shunt (module M00027, partly present)
(1) L-Glutamate => 4-Aminobutanoate. Reaction R00261. No gene is listed for this step.
(2) 4-Aminobutanoate <=> Succinate semialdehyde. 4-Aminobutanoate + 2-Oxoglutarate <=> Succinate semialdehyde + L-Glutamate (R01648, EC 2.6.1.19). Catalysed by 4-aminobutyrate aminotransferase: PCC7424_4452.
(3) Succinate semialdehyde => Succinate. Succinate semialdehyde + NAD+ + H2O <=> Succinate + NADH + H+ (R00713, EC 1.2.1.16). Catalysed by succinate-semialdehyde dehydrogenase / glutarate-semialdehyde dehydrogenase: PCC7424_2737. Alternatively: Succinate semialdehyde + NADP+ + H2O <=> Succinate + NADPH + H+ (R00714, EC 1.2.1.16, 1.2.1.79). Catalysed by succinate-semialdehyde dehydrogenase / glutarate-semialdehyde dehydrogenase: PCC7424_2737.

## Further reactions
  L-Glutamate <=> Ammonia + 2-Oxoglutarate. L-Glutamate + NADP+ + H2O <=> 2-Oxoglutarate + Ammonia + NADPH + H+ (R00248, EC 1.4.1.13, 1.4.1.4). Catalysed by glutamate dehydrogenase (NADP+): PCC7424_1597; glutamate synthase (NADPH) small chain: PCC7424_3656.
  L-Glutamine + 2-Oxoglutarate => L-Glutamate. 2 L-Glutamate + NADP+ <=> L-Glutamine + 2-Oxoglutarate + NADPH + H+ (R00114, EC 1.4.1.13). Catalysed by glutamate synthase (NADPH) small chain: PCC7424_3656.
  L-Glutamate => L-Glutamine. ATP + L-Glutamate + Ammonia <=> ADP + Orthophosphate + L-Glutamine (R00253, EC 6.3.1.2). Catalysed by glutamine synthetase: PCC7424_2203.
  L-Glutamine => Ammonia + L-Glutamate. L-Glutamine + H2O <=> L-Glutamate + Ammonia (R00256, EC 3.5.1.2, 6.3.5.5). Catalysed by glutaminase: PCC7424_0451, PCC7424_1640; carbamoyl-phosphate synthase large subunit: PCC7424_5230; carbamoyl-phosphate synthase small subunit: PCC7424_3196; phosphoribosylformylglycinamidine synthase subunit PurQ / glutaminase: PCC7424_2250.
  L-Glutamine => Carbamoyl phosphate. 2 ATP + L-Glutamine + HCO3- + H2O <=> 2 ADP + Orthophosphate + L-Glutamate + Carbamoyl phosphate (R00575, EC 6.3.5.5). Catalysed by carbamoyl-phosphate synthase large subunit: PCC7424_5230; carbamoyl-phosphate synthase small subunit: PCC7424_3196.
  L-Glutamine => D-Glucosamine 6-phosphate. L-Glutamine + D-Fructose 6-phosphate <=> L-Glutamate + D-Glucosamine 6-phosphate (R00768, EC 2.6.1.16). Catalysed by glutamine---fructose-6-phosphate transaminase (isomerizing): PCC7424_2328.
  L-Glutamine => 5-Phosphoribosylamine. 5-Phosphoribosylamine + Diphosphate + L-Glutamate <=> L-Glutamine + 5-Phospho-alpha-D-ribose 1-diphosphate + H2O (R01072, EC 2.4.2.14). Catalysed by amidophosphoribosyltransferase: PCC7424_4318.
  (S)-1-Pyrroline-5-carboxylate <=> L-Glutamate. (S)-1-Pyrroline-5-carboxylate + NAD+ + 2 H2O <=> L-Glutamate + NADH + H+ (R00707, EC 1.2.1.88). Catalysed by RHH-type transcriptional regulator, proline utilization regulon repressor / proline dehydrogenase / delta 1-pyrroline-5-carboxylate dehydrogenase: PCC7424_1002.
  (S)-1-Pyrroline-5-carboxylate <=> L-Glutamate. (S)-1-Pyrroline-5-carboxylate + NADP+ + 2 H2O <=> L-Glutamate + NADPH + H+ (R00708, EC 1.2.1.88). Catalysed by RHH-type transcriptional regulator, proline utilization regulon repressor / proline dehydrogenase / delta 1-pyrroline-5-carboxylate dehydrogenase: PCC7424_1002.
  Pyruvate => L-Alanine. L-Alanine + NAD+ + H2O <=> Pyruvate + Ammonia + NADH + H+ (R00396, EC 1.4.1.1). Catalysed by alanine dehydrogenase: PCC7424_4283.
  L-Alanine => Pyruvate. L-Alanine + Glyoxylate <=> Pyruvate + Glycine (R00369, EC 2.6.1.44). Catalysed by alanine-glyoxylate transaminase / serine-glyoxylate transaminase / serine-pyruvate transaminase: PCC7424_5094.
  L-Aspartate <=> Oxaloacetate. L-Aspartate + 2-Oxoglutarate <=> Oxaloacetate + L-Glutamate (R00355, EC 2.6.1.1). Catalysed by aspartate aminotransferase: PCC7424_4784.
  L-Aspartate => Oxaloacetate. L-Aspartate + H2O + Oxygen <=> Oxaloacetate + Ammonia + Hydrogen peroxide (R00357, EC 1.4.3.16). Catalysed by L-aspartate oxidase: PCC7424_0392.
  L-Asparagine => L-Aspartate. L-Asparagine + H2O <=> L-Aspartate + Ammonia (R00485, EC 3.5.1.1). Catalysed by L-asparaginase: PCC7424_1785; L-asparaginase / beta-aspartyl-peptidase: PCC7424_3544, PCC7424_5681.
  N-Acetyl-L-aspartate => L-Aspartate. N-Acetyl-L-aspartate + H2O <=> Acetate + L-Aspartate (R00488, EC 3.5.1.15). Catalysed by aspartoacylase: PCC7424_3769.
  L-Aspartate <=> L-Asparagine. ATP + L-Aspartate + L-Glutamine + H2O <=> AMP + Diphosphate + L-Asparagine + L-Glutamate (R00578, EC 6.3.5.4). Catalysed by asparagine synthase (glutamine-hydrolysing): PCC7424_2140, PCC7424_5791.
  L-Aspartate => N6-(1,2-Dicarboxyethyl)-AMP. GTP + IMP + L-Aspartate <=> GDP + Orthophosphate + N6-(1,2-Dicarboxyethyl)-AMP (R01135, EC 6.3.4.4). Catalysed by adenylosuccinate synthase: PCC7424_4740.
  N6-(1,2-Dicarboxyethyl)-AMP => Fumarate. N6-(1,2-Dicarboxyethyl)-AMP <=> Fumarate + AMP (R01083, EC 4.3.2.2). Catalysed by adenylosuccinate lyase: PCC7424_3743.
  L-Aspartate => N-Carbamoyl-L-aspartate. Carbamoyl phosphate + L-Aspartate <=> Orthophosphate + N-Carbamoyl-L-aspartate (R01397, EC 2.1.3.2). Catalysed by aspartate carbamoyltransferase catalytic subunit: PCC7424_2742.
  L-Aspartate => N-(L-Arginino)succinate. ATP + L-Citrulline + L-Aspartate <=> AMP + Diphosphate + N-(L-Arginino)succinate (R01954, EC 6.3.4.5). Catalysed by argininosuccinate synthase: PCC7424_0369.
  N-(L-Arginino)succinate => Fumarate. N-(L-Arginino)succinate <=> Fumarate + L-Arginine (R01086, EC 4.3.2.1). Catalysed by argininosuccinate lyase: PCC7424_2889.
